Pyrimidine synthesis in Parabacteroides distasonis ERR1204048
Subsystem of AGORA2 Parabacteroides distasonis ERR1204048, a genome-scale metabolic model of Parabacteroides distasonis ERR1204048, version 2.01. It holds 12 reactions and 21 genes.
Reactions are grouped by the subsystem they have in other AGORA2 strains.

1. Carbamoyl-Phosphate Synthase (Glutamine-Hydrolysing), EC 6.3.5.5
   2 ATP + L-glutamine + H2O + Bicarbonate → 2 ADP + Carbamoyl phosphate + L-glutamate + 2 H+ + phosphate  (cytoplasm)
   Genes: ERR1204048.contigs.RAST.CDS.1179 and (ERR1204048.contigs.RAST.CDS.1180 or ERR1204048.contigs.RAST.CDS.2197)

2. aspartate carbamoyltransferase, EC 2.1.3.2
   L-aspartate + Carbamoyl phosphate → N-Carbamoyl-L-aspartate + H+ + phosphate  (cytoplasm)
   Genes: ERR1204048.contigs.RAST.CDS.112 or ERR1204048.contigs.RAST.CDS.113

3. Dihydroorotase, EC 3.5.2.3
   (S)-dihydroorotate + H2O ⇌ N-Carbamoyl-L-aspartate + H+  (cytoplasm)
   Genes: ERR1204048.contigs.RAST.CDS.4253

4. CTP Synthase (Glutamine), EC 6.3.4.2
   ATP + L-glutamine + H2O + UTP → ADP + CTP + L-glutamate + 2 H+ + phosphate  (cytoplasm)
   Genes: ERR1204048.contigs.RAST.CDS.1969

5. dihydoorotic acid dehydrogenase (quinone8), EC 1.3.5.2
   (S)-dihydroorotate + Ubiquinone-8 → Orotate + Ubiquinol-8  (cytoplasm)
   Genes: ((ERR1204048.contigs.RAST.CDS.4030 or ERR1204048.contigs.RAST.CDS.361) and ERR1204048.contigs.RAST.CDS.4031) or ERR1204048.contigs.RAST.CDS.1994

6. Orotidine-5-phosphate pyrophosphate phosphoribosyltransferase, EC 2.4.2.10
   Orotate + 5-Phospho-alpha-D-ribose 1-diphosphate → Orotidine 5-phosphate + Diphosphate  (cytoplasm)
   Genes: ERR1204048.contigs.RAST.CDS.4386

7. Orotidine-5-Phosphate Decarboxylase, EC 4.1.1.23
   H+ + Orotidine 5-phosphate → CO2 + UMP  (cytoplasm)
   Genes: ERR1204048.contigs.RAST.CDS.288

8. dihydroorotic acid (menaquinone-8), EC 1.3.5.2
   (S)-dihydroorotate + Menaquinone 8 → Menaquinol 8 + Orotate  (cytoplasm)
   Genes: (ERR1204048.contigs.RAST.CDS.4031 and (ERR1204048.contigs.RAST.CDS.4030 or ERR1204048.contigs.RAST.CDS.361)) or ERR1204048.contigs.RAST.CDS.1994

9. Uridine Kinase (ATP:Uridine), EC 2.7.1.213, 2.7.1.48
   ATP + Uridine → ADP + H+ + UMP  (cytoplasm)
   Genes: ERR1204048.contigs.RAST.CDS.4520 or ERR1204048.contigs.RAST.CDS.3777

10. uridine kinase (GTP:Uridine), EC 2.7.1.48
   GTP + Uridine → GDP + H+ + UMP  (cytoplasm)
   Genes: ERR1204048.contigs.RAST.CDS.4520 or ERR1204048.contigs.RAST.CDS.3777

11. uridine kinase (ITP:Uridine), EC 2.7.1.48
   ITP(3-) + Uridine → H+ + IDP(3-) + UMP  (cytoplasm)
   Genes: ERR1204048.contigs.RAST.CDS.4520 or ERR1204048.contigs.RAST.CDS.3777

12. yUMP synthetase, EC 4.2.1.70
   alpha-D-Ribose 5-phosphate + uracil ⇌ H2O + Pseudouridine 5-phosphate  (cytoplasm)
   Genes: (ERR1204048.contigs.RAST.CDS.2829 and ERR1204048.contigs.RAST.CDS.3498) or (unknown gene and ERR1204048.contigs.RAST.CDS.3040 and unknown genes and (ERR1204048.contigs.RAST.CDS.4494 or ERR1204048.contigs.RAST.CDS.3254) and ERR1204048.contigs.RAST.CDS.4427)